# Protein homeostasis > proteolysis > metallopeptidase activities > aminopeptidase activities > M24-class methionyl aminopeptidase (MAP2)

Organism: Brassica napus
Source: MapMan bin assignment (PLAZA 5.0)

Genes assigned to this bin (9):
A04p01940 A07p24930 A03p24710 A09p52330 C03p29450 C06p26870 C06p26500 C04p32790 C08p34990

Identifier: 19.4.5.6.2
Parent bin: Protein homeostasis > proteolysis > metallopeptidase activities > aminopeptidase activities
